Fatty acid biosynthesis in Ferrimonas sediminum

Class: Lipid metabolism. Proteins placed by automatic annotation (unreviewed entries).

Member: enoyl-[acyl-carrier-protein] reductase (NADH) (EC 1.3.1.9); trans-2-enoyl-CoA reductase (NAD(+)) (EC 1.3.1.44). Genes: fabV (SAMN04488540_11643, A0A1G8XYG7)
  a 2,3-saturated acyl-[ACP] + NAD(+) = a (2E)-enoyl-[ACP] + NADH + H(+) [RHEA:10240]
  a 2,3-saturated acyl-CoA + NAD(+) = a (2E)-enoyl-CoA + NADH + H(+) [RHEA:18177]
Member: beta-ketoacyl-[acyl-carrier-protein] synthase III (EC 2.3.1.180). Genes: fabH (SAMN04488540_103239, A0A1G8NUD3), fabH (SAMN04488540_12314, A0A1G9AEQ2)
  malonyl-[ACP] + acetyl-CoA + H(+) = 3-oxobutanoyl-[ACP] + CO2 + CoA [RHEA:12080]
Member: 3-hydroxyacyl-[acyl-carrier-protein] dehydratase (EC 4.2.1.59); trans-2-decenoyl-[acyl-carrier-protein] isomerase (EC 5.3.3.14). Genes: fabA (SAMN04488540_1126, A0A1G8VWB1)
  a (3R)-hydroxyacyl-[ACP] = a (2E)-enoyl-[ACP] + H2O [RHEA:13097]
  (3R)-hydroxydecanoyl-[ACP] = (2E)-decenoyl-[ACP] + H2O [RHEA:41860]
  (2E)-decenoyl-[ACP] = (3Z)-decenoyl-[ACP] [RHEA:23568]
Member: 3-oxoacyl-[acyl-carrier-protein] reductase (EC 1.1.1.100). Genes: SAMN04488540_103237 (A0A1G8NU94)
  a (3R)-hydroxyacyl-[ACP] + NADP(+) = a 3-oxoacyl-[ACP] + NADPH + H(+) [RHEA:17397]
Member: beta-ketoacyl-[acyl-carrier-protein] synthase I (EC 2.3.1.41). Genes: SAMN04488540_11617 (A0A1G8XVV8)
  a fatty acyl-[ACP] + malonyl-[ACP] + H(+) = a 3-oxoacyl-[ACP] + holo-[ACP] + CO2 [RHEA:22836]
  (3Z)-decenoyl-[ACP] + malonyl-[ACP] + H(+) = 3-oxo-(5Z)-dodecenoyl-[ACP] + holo-[ACP] + CO2 [RHEA:54940]
Member: beta-ketoacyl-[acyl-carrier-protein] synthase I (EC 2.3.1.41); beta-ketoacyl-[acyl-carrier-protein] synthase II (EC 2.3.1.179). Genes: SAMN04488540_103235 (A0A1G8NU51)
  a fatty acyl-[ACP] + malonyl-[ACP] + H(+) = a 3-oxoacyl-[ACP] + holo-[ACP] + CO2 [RHEA:22836]
  (9Z)-hexadecenoyl-[ACP] + malonyl-[ACP] + H(+) = 3-oxo-(11Z)-octadecenoyl-[ACP] + holo-[ACP] + CO2 [RHEA:55040]
Other members. Genes: SAMN04488540_101431 (A0A1G8KNB5), SAMN04488540_10347 (A0A1G8N8D4), SAMN04488540_10350 (A0A1G8N8E7), acpP (SAMN04488540_10361, A0A1G8N9J2), acpP (SAMN04488540_103236, A0A1G8NU91)
